Exopolysaccharide biosynthesis - Aquirufa nivalisilvae
KEGG pathway psez00543
Organism: Aquirufa nivalisilvae (Prokaryotes > Bacteria > Bacteroidota > Aquirufa)
Projected from a reference pathway through KEGG orthologs, so not all of it need apply to this organism.
Class: Metabolism > Glycan biosynthesis and metabolism

## Genes
* wcaF (HME7025_01410): Putative colanic acid biosynthesis acetyltransferase WcaF [K03818; EC 2.3.1.-]
* wecA (HME7025_01411): UDP-N-acetylglucosamine--undecaprenyl-phosphateN-acetylglucosaminephosphotransferase [K02851; EC 2.7.8.33, 2.7.8.35]
* HME7025_02188: putative alginate O-acetylase AlgI [K19294]
* HME7025_02476: putative alginate O-acetylase AlgI [K19294]
* HME7025_01088: Poly-beta-1,6-N-acetyl-D-glucosamine synthase [K11936; EC 2.4.1.-]
* cysE (HME7025_02458): Serine O-acetyltransferase [K00640; EC 2.3.1.30]
